Thiamine biosynthesis in Emticicia oligotrophica DSM 17448

Genome GCF_000263195.1 (Bacteroidota); 3 of 11 orthologous groups present.

- ThiE, Thiamine monophosphate synthase (COG0352; EC 2.5.1.3): EMTOL_RS12000 (WP_015029558.1, 203 aa)
- ThiL, Thiamine monophosphate kinase (COG0611; EC 2.7.4.16): EMTOL_RS04390 (WP_015028062.1, 340 aa)
- ThiN, Thiamine pyrophosphokinase (COG1564; EC 2.7.6.2): EMTOL_RS05150 (WP_015028216.1, 223 aa)
Not found in this genome: ThiC (COG0422), ThiD (COG0351), ThiS (COG2104), ThiI (COG0301), ThiG (COG2022), ThiH (COG1060), ThiM (COG2145), ThiR (COG1992)
